AGORA2 Eggerthella lenta 28B: Nucleotide interconversion
Organism: Eggerthella lenta 28B
49 reactions and 46 genes.

1. Adenylate Kinase, EC 2.7.4.3
   AMP + ATP ⇌ 2 ADP  (cytosol)
   Genes: Eggerthella_lenta_28B.CDS.232 or Eggerthella_lenta_28B.CDS.232_CDS

2. adenylate kinase (Inorganic triphosphate), EC 2.7.4.3
   AMP + triphosphate(5-) ⇌ ADP + Diphosphate  (cytosol)
   Genes: Eggerthella_lenta_28B.CDS.232_CDS or Eggerthella_lenta_28B.CDS.232

3. Adenylosuccinate Synthase, EC 6.3.4.4
   L-aspartate + GTP + IMP → N6-(1,2-Dicarboxyethyl)-AMP + GDP + 2 H+ + phosphate  (cytosol)
   Genes: Eggerthella_lenta_28B.CDS.1492 or Eggerthella_lenta_28B.CDS.1492_CDS

4. 3, 5-Bisphosphate Nucleotidase, EC 3.1.3.7, 3.1.3.97
   H2O + adenosine 3,5-bismonophosphate(4-) → AMP + phosphate  (cytosol)

5. Cytidylate Kinase (CMP), EC 2.7.4.14, 2.7.4.25
   ATP + CMP ⇌ ADP + CDP  (cytosol)
   Genes: Eggerthella_lenta_28B.CDS.502 or Eggerthella_lenta_28B.CDS.2305 or Eggerthella_lenta_28B.CDS.502_CDS or Eggerthella_lenta_28B.CDS.2305_CDS

6. Nucleoside-Diphosphate Kinase (ATP:CDP), EC 2.7.4.6
   ATP + CDP ⇌ ADP + CTP  (cytosol)
   Genes: Eggerthella_lenta_28B.CDS.3111_CDS or Eggerthella_lenta_28B.CDS.3111

7. dCTP deaminase, EC 3.5.4.13
   CTP + H2O + H+ → Ammonium + UTP  (cytosol)
   Genes: Eggerthella_lenta_28B.CDS.1636_CDS or Eggerthella_lenta_28B.CDS.1636

8. CTP Synthase (NH3), EC 6.3.4.2
   ATP + Ammonium + UTP → ADP + CTP + 2 H+ + phosphate  (cytosol)
   Genes: Eggerthella_lenta_28B.CDS.718_CDS or Eggerthella_lenta_28B.CDS.718

9. ribonucleoside-triphosphate reductase (CTP), EC 1.17.4.2
   CTP + Reduced thioredoxin → dCTP + H2O + Oxidized thioredoxin  (cytosol)
   Genes: Eggerthella_lenta_28B.CDS.1647_CDS or Eggerthella_lenta_28B.CDS.2481 or Eggerthella_lenta_28B.CDS.2481_CDS or Eggerthella_lenta_28B.CDS.1647 or Eggerthella_lenta_28B.CDS.1035_CDS or Eggerthella_lenta_28B.CDS.1035

10. dCTP deaminase, EC 3.5.4.13
   dCTP + H2O + H+ → dUTP + Ammonium  (cytosol)
   Genes: Eggerthella_lenta_28B.CDS.1636 or Eggerthella_lenta_28B.CDS.1636_CDS

11. Nucleoside-Diphosphate Kinase (ATP:dUDP), EC 2.7.4.6
   ATP + dUDP ⇌ ADP + dUTP  (cytosol)
   Genes: Eggerthella_lenta_28B.CDS.3111 or Eggerthella_lenta_28B.CDS.3111_CDS

12. Nucleoside-Diphosphate Kinase (ATP:dCDP), EC 2.7.4.6
   ATP + dCDP ⇌ ADP + dCTP  (cytosol)
   Genes: Eggerthella_lenta_28B.CDS.3111 or Eggerthella_lenta_28B.CDS.3111_CDS

13. Nucleoside-Diphosphate Kinase (ATP:UDP), EC 2.7.4.6
   ATP + UDP ⇌ ADP + UTP  (cytosol)
   Genes: Eggerthella_lenta_28B.CDS.3111_CDS or Eggerthella_lenta_28B.CDS.3111

14. ribonucleoside-triphosphate reductase (UTP), EC 1.17.4.2
   Reduced thioredoxin + UTP → dUTP + H2O + Oxidized thioredoxin  (cytosol)
   Genes: Eggerthella_lenta_28B.CDS.2481_CDS or Eggerthella_lenta_28B.CDS.1647_CDS or Eggerthella_lenta_28B.CDS.2481 or Eggerthella_lenta_28B.CDS.1035_CDS or Eggerthella_lenta_28B.CDS.1035 or Eggerthella_lenta_28B.CDS.1647

15. Ribonucleoside-Diphosphate Reductase (CDP), EC 1.17.4.1
   CDP + Reduced thioredoxin → dCDP + H2O + Oxidized thioredoxin  (cytosol)
   Genes: (Eggerthella_lenta_28B.CDS.2729_CDS or Eggerthella_lenta_28B.CDS.2729) or (Eggerthella_lenta_28B.CDS.2730_CDS or Eggerthella_lenta_28B.CDS.2730)

16. Cytidylate Kinase (dCMP), EC 2.7.4.13, 2.7.4.14, 2.7.4.25
   ATP + dCMP ⇌ ADP + dCDP  (cytosol)
   Genes: Eggerthella_lenta_28B.CDS.502_CDS or Eggerthella_lenta_28B.CDS.2305_CDS or Eggerthella_lenta_28B.CDS.2305 or Eggerthella_lenta_28B.CDS.502

17. Deoxyguanylate Kinase (dGMP:ATP), EC 2.7.4.12, 2.7.4.13, 2.7.4.8
   ATP + dGMP ⇌ ADP + dGDP  (cytosol)
   Genes: (Eggerthella_lenta_28B.CDS.2051_CDS or Eggerthella_lenta_28B.CDS.2051) or (Eggerthella_lenta_28B.CDS.2051 or Eggerthella_lenta_28B.CDS.2051_CDS)

18. Nucleoside-Diphosphate Kinase (ATP:dGDP), EC 2.7.4.6
   ATP + dGDP ⇌ ADP + dGTP  (cytosol)
   Genes: Eggerthella_lenta_28B.CDS.3111 or Eggerthella_lenta_28B.CDS.3111_CDS

19. Deoxyuridine Phosphorylase, EC 2.4.2.1, 2.4.2.2, 2.4.2.3, 2.4.2.4
   Deoxyuridine + phosphate ⇌ 2-Deoxy-D-ribose 1-phosphate + uracil  (cytosol)
   Genes: Eggerthella_lenta_28B.CDS.3087 or Eggerthella_lenta_28B.CDS.3087_CDS

20. IMP Dehydrogenase, EC 1.1.1.205
   H2O + IMP + NAD+ → H+ + NADH + Xanthosine 5-phosphate  (cytosol)
   Genes: Eggerthella_lenta_28B.CDS.1149 or Eggerthella_lenta_28B.CDS.1149_CDS

21. GMP Synthase, EC 6.3.5.2
   ATP + L-glutamine + H2O + Xanthosine 5-phosphate → AMP + L-glutamate + GMP + 2 H+ + Diphosphate  (cytosol)
   Genes: Eggerthella_lenta_28B.CDS.607_CDS or Eggerthella_lenta_28B.CDS.2583_CDS or Eggerthella_lenta_28B.CDS.336 or Eggerthella_lenta_28B.CDS.2583 or Eggerthella_lenta_28B.CDS.607 or Eggerthella_lenta_28B.CDS.336_CDS

22. Guanylate Kinase (GMP:ATP), EC 2.7.4.8
   ATP + GMP ⇌ ADP + GDP  (cytosol)
   Genes: (Eggerthella_lenta_28B.CDS.2051_CDS or Eggerthella_lenta_28B.CDS.2051) or (Eggerthella_lenta_28B.CDS.2051_CDS or Eggerthella_lenta_28B.CDS.2051)

23. guanylate kinase (GMPdATP), EC 2.7.4.8
   dATP + GMP ⇌ dADP + GDP  (cytosol)
   Genes: Eggerthella_lenta_28B.CDS.2051 or Eggerthella_lenta_28B.CDS.2051_CDS

24. Nucleoside-Diphosphate Kinase (ATP:dADP), EC 2.7.4.6
   ATP + dADP ⇌ ADP + dATP  (cytosol)
   Genes: Eggerthella_lenta_28B.CDS.3111_CDS or Eggerthella_lenta_28B.CDS.3111

25. ATP:AMP Phosphotransferase Ec:2.7.4.11
   ATP + dAMP(2-) ⇌ ADP + dADP  (cytosol)
   Genes: Eggerthella_lenta_28B.CDS.232_CDS or Eggerthella_lenta_28B.CDS.232

26. 5-Nucleotidase (GMP), EC 3.1.3.5
   GMP + H2O → Guanosine + phosphate  (cytosol)
   Genes: Eggerthella_lenta_28B.CDS.2426 or Eggerthella_lenta_28B.CDS.2426_CDS

27. Guanosine Aminohydrolase, EC 3.5.4.15
   Guanosine + H2O + H+ ⇌ Ammonium + xanthosine  (cytosol)
   Genes: Eggerthella_lenta_28B.CDS.1890_CDS or Eggerthella_lenta_28B.CDS.1890

28. Purine-Nucleoside Phosphorylase (Xanthosine), EC 2.4.2.-, 2.4.2.1
   phosphate + xanthosine ⇌ alpha-D-Ribose 1-phosphate + Xanthine  (cytosol)
   Genes: Eggerthella_lenta_28B.CDS.3087_CDS or Eggerthella_lenta_28B.CDS.3087

29. Purine-Nucleoside Phosphorylase (Adenosine), EC 2.4.2.1
   Adenosine + phosphate ⇌ Adenine + alpha-D-Ribose 1-phosphate  (cytosol)
   Genes: Eggerthella_lenta_28B.CDS.3087_CDS or Eggerthella_lenta_28B.CDS.3087

30. adenine deaminase, EC 3.5.4.2
   Adenine + H2O + H+ → Hypoxanthine + Ammonium  (cytosol)
   Genes: Eggerthella_lenta_28B.CDS.953 or Eggerthella_lenta_28B.CDS.953_CDS

31. 5-Nucleotidase (XMP), EC 3.1.3.5
   H2O + Xanthosine 5-phosphate → phosphate + xanthosine  (cytosol)
   Genes: Eggerthella_lenta_28B.CDS.2426 or Eggerthella_lenta_28B.CDS.2426_CDS

32. Nucleoside-Diphosphate Kinase (ATP:GDP), EC 2.7.4.6
   ATP + GDP ⇌ ADP + GTP  (cytosol)
   Genes: Eggerthella_lenta_28B.CDS.3111 or Eggerthella_lenta_28B.CDS.3111_CDS

33. ATP:nucleoside-phosphate phosphotransferase
   ATP + Nucleoside phosphate ⇌ ADP + Nucleoside diphosphate  (cytosol)
   Genes: Eggerthella_lenta_28B.CDS.2051 or Eggerthella_lenta_28B.CDS.2051_CDS

34. 5-Nucleotidase (dAMP), EC 3.1.3.5, 3.1.3.89
   dAMP(2-) + H2O → 2-deoxyadenosine + phosphate  (cytosol)
   Genes: Eggerthella_lenta_28B.CDS.2426 or Eggerthella_lenta_28B.CDS.2426_CDS

35. 5-Nucleotidase (AMP), EC 3.1.3.5
   AMP + H2O → Adenosine + phosphate  (cytosol)
   Genes: Eggerthella_lenta_28B.CDS.2426_CDS or Eggerthella_lenta_28B.CDS.2426

36. Adenosine Kinase, EC 2.7.1.20, 2.7.1.74
   Adenosine + ATP → ADP + AMP + H+  (cytosol)
   Genes: Eggerthella_lenta_28B.CDS.2158 or Eggerthella_lenta_28B.CDS.2158_CDS

37. 5-Nucleotidase (dGMP), EC 3.1.3.5, 3.1.3.89
   dGMP + H2O → Deoxyguanosine + phosphate  (cytosol)
   Genes: Eggerthella_lenta_28B.CDS.2426 or Eggerthella_lenta_28B.CDS.2426_CDS

38. Ribonucleoside-Diphosphate Reductase (ADP), EC 1.17.4.1
   ADP + Reduced thioredoxin → dADP + H2O + Oxidized thioredoxin  (cytosol)
   Genes: (Eggerthella_lenta_28B.CDS.2729 or Eggerthella_lenta_28B.CDS.2729_CDS) or (Eggerthella_lenta_28B.CDS.2730 or Eggerthella_lenta_28B.CDS.2730_CDS)

39. Ribonucleoside-Diphosphate Reductase (GDP), EC 1.17.4.1
   GDP + Reduced thioredoxin → dGDP + H2O + Oxidized thioredoxin  (cytosol)
   Genes: (Eggerthella_lenta_28B.CDS.2729 or Eggerthella_lenta_28B.CDS.2729_CDS) or (Eggerthella_lenta_28B.CDS.2730 or Eggerthella_lenta_28B.CDS.2730_CDS)

40. Ribonucleoside-Diphosphate Reductase (UDP), EC 1.17.4.1
   Reduced thioredoxin + UDP → dUDP + H2O + Oxidized thioredoxin  (cytosol)
   Genes: (Eggerthella_lenta_28B.CDS.2729_CDS or Eggerthella_lenta_28B.CDS.2729) or (Eggerthella_lenta_28B.CDS.2730 or Eggerthella_lenta_28B.CDS.2730_CDS)

41. ATP:dUMP Phosphotransferase, EC 3.2.1.18
   ATP + dUMP ⇌ ADP + dUDP  (cytosol)
   Genes: Eggerthella_lenta_28B.CDS.2051 or Eggerthella_lenta_28B.CDS.2051_CDS

42. ribonucleoside-triphosphate reductase (ATP), EC 1.17.4.2
   ATP + Reduced thioredoxin → dATP + H2O + Oxidized thioredoxin  (cytosol)
   Genes: Eggerthella_lenta_28B.CDS.2481 or Eggerthella_lenta_28B.CDS.1647_CDS or Eggerthella_lenta_28B.CDS.2481_CDS or Eggerthella_lenta_28B.CDS.1647 or Eggerthella_lenta_28B.CDS.1035_CDS or Eggerthella_lenta_28B.CDS.1035

43. ribonucleoside-triphosphate reductase (GTP), EC 1.17.4.2
   GTP + Reduced thioredoxin → dGTP + H2O + Oxidized thioredoxin  (cytosol)
   Genes: Eggerthella_lenta_28B.CDS.1647_CDS or Eggerthella_lenta_28B.CDS.2481 or Eggerthella_lenta_28B.CDS.2481_CDS or Eggerthella_lenta_28B.CDS.1647 or Eggerthella_lenta_28B.CDS.1035 or Eggerthella_lenta_28B.CDS.1035_CDS

44. thymidylate synthase  (Flavin-dependent, NAD), EC 2.1.1.148
   dUMP + FADH2 + 5,10-Methylenetetrahydrofolate → dTMP + FAD + 5,6,7,8-Tetrahydrofolate  (cytosol)

45. DTMP Kinase, EC 2.7.4.12, 2.7.4.13, 2.7.4.9
   ATP + dTMP → ADP + dTDP  (cytosol)
   Genes: Eggerthella_lenta_28B.CDS.1829 or Eggerthella_lenta_28B.CDS.1829_CDS

46. Nucleoside-Diphosphate Kinase (ATP:dTDP), EC 2.7.4.6
   ATP + dTDP ⇌ ADP + dTTP  (cytosol)
   Genes: Eggerthella_lenta_28B.CDS.3111 or Eggerthella_lenta_28B.CDS.3111_CDS

47. UMP Kinase, EC 2.7.4.14, 2.7.4.22, 2.7.4.4
   ATP + UMP ⇌ ADP + UDP  (cytosol)
   Genes: (Eggerthella_lenta_28B.CDS.232_CDS or Eggerthella_lenta_28B.CDS.232) or (Eggerthella_lenta_28B.CDS.2051_CDS or Eggerthella_lenta_28B.CDS.2051)

48. ITPcytidine 5-phosphotransferase, EC 2.7.4.14
   Cytidine + ITP(3-) → CMP + H+ + IDP(3-)  (cytosol)
   Genes: Eggerthella_lenta_28B.CDS.2305 or Eggerthella_lenta_28B.CDS.502 or Eggerthella_lenta_28B.CDS.502_CDS or Eggerthella_lenta_28B.CDS.2305_CDS

49. Nucleoside-Diphosphate Kinase (ATP:IDP), EC 2.7.4.6
   ATP + IDP(3-) ⇌ ADP + ITP(3-)  (cytosol)
   Genes: Eggerthella_lenta_28B.CDS.3111 or Eggerthella_lenta_28B.CDS.3111_CDS